Organism: Ananas comosus
Source: MapMan bin assignment (PLAZA 5.0)

Genes assigned to this bin (9):
Aco020230, Aco020247, Aco020246, Aco029013, Aco025943, Aco028538, Aco008728, Aco020231, Aco019186

MapMan bin: Protein translocation > chloroplast > inner envelope TIC translocation system > AAA-ATPase motor complex > regulatory component YCF2
Identifier: 23.1.3.4.2
Parent bin: Protein translocation > chloroplast > inner envelope TIC translocation system > AAA-ATPase motor complex
